L-methionine biosynthesis via de novo pathway in Desulfolutivibrio sulfodismutans

Class: Amino-acid biosynthesis. Proteins placed by automatic annotation (unreviewed entries).

Sub-pathway: L-homoserine from L-aspartate
Step 1 of 3: aspartate kinase (EC 2.7.2.4). Genes: G3N56_00120 (A0A7K3NG40)
  L-aspartate + ATP = 4-phospho-L-aspartate + ADP [RHEA:23776]
Step 2 of 3: aspartate-semialdehyde dehydrogenase (EC 1.2.1.11). Genes: asd (G3N56_17450, A0A7K3NRR7)
  L-aspartate 4-semialdehyde + phosphate + NADP(+) = 4-phospho-L-aspartate + NADPH + H(+) [RHEA:24284]
Step 3 of 3: homoserine dehydrogenase (EC 1.1.1.3). Genes: G3N56_18465 (A0A7K3NR90)
  L-homoserine + NADP(+) = L-aspartate 4-semialdehyde + NADPH + H(+) [RHEA:15761]

Sub-pathway: L-methionine from L-homocysteine (MetE route)
Step 1 of 1: 5-methyltetrahydropteroyltriglutamate--homocysteine S-methyltransferase (EC 2.1.1.14). Genes: metE (G3N56_08305, A0A7K3NLU6)
  5-methyltetrahydropteroyltri-L-glutamate + L-homocysteine = tetrahydropteroyltri-L-glutamate + L-methionine [RHEA:21196]

Sub-pathway: L-methionine from L-homocysteine (MetH route)
Step 1 of 1: methionine synthase (EC 2.1.1.13). Genes: G3N56_12010 (A0A7K3NMN2)
  (6S)-5-methyl-5,6,7,8-tetrahydrofolate + L-homocysteine = (6S)-5,6,7,8-tetrahydrofolate + L-methionine [RHEA:11172]

Sub-pathway: O-acetyl-L-homoserine from L-homoserine
Step 1 of 1: homoserine O-acetyltransferase (EC 2.3.1.31). Genes: metXA (G3N56_17485, A0A7K3NTE1)
  L-homoserine + acetyl-CoA = O-acetyl-L-homoserine + CoA [RHEA:13701]
